One subsystem of EMBL GEMs Caldanaerovirga acetigignens DSM 18802, a genome-scale metabolic model of Caldanaerovirga acetigignens DSM 18802: 81 reactions and 34 genes.
The model file names no subsystems; reactions are grouped by the subsystem or pathway that their identifiers have in BiGG, VMH, KEGG or MetaCyc, so a group may be only a fragment of its pathway.

1. Adenylate kinase, EC 2.7.4.3
   AMP + ATP <-> 2 ADP  (cytosol)
   Genes: WP_073258332.1

2. Adentylate kinase (GTP), EC 2.7.4.4
   AMP + GTP <-> ADP + GDP  (cytosol)
   Genes: WP_073258332.1

3. ATP amine hydrolysis (spontaneous), EC 3.5.4.18
   ATP + H+ + H2O -> ITP + Ammonium  (cytosol)
   Genes: none (spontaneous)

4. Adentylate kinase (ITP)
   AMP + ITP <-> ADP + IDP  (cytosol)
   Genes: WP_073258332.1

5. Nucleoside triphosphate pyrophosphorylase (itp), EC 3.6.1.8
   H2O + ITP -> H+ + IMP + Diphosphate  (cytosol)
   Genes: WP_073254154.1 or WP_073254470.1

6. 5'-nucleotidase (IMP), EC 3.1.3.5
   H2O + IMP -> Inosine + Phosphate  (cytosol)
   Genes: WP_073257778.1

7. Purine-nucleoside phosphorylase (Inosine), EC 2.4.2.15
   Inosine + Phosphate <-> Hypoxanthine + Alpha-D-Ribose 1-phosphate  (cytosol)
   Genes: WP_073258135.1

8. Hypoxanthine phosphoribosyltransferase (Hypoxanthine), EC 2.4.2.8
   Hypoxanthine + 5-Phospho-alpha-D-ribose 1-diphosphate -> IMP + Diphosphate  (cytosol)
   Genes: WP_073257488.1

9. Purine-nucleoside phosphorylase (Deoxyinosine), EC 2.4.2.4
   Deoxyinosine + Phosphate <-> 2-Deoxy-D-ribose 1-phosphate + Hypoxanthine  (cytosol)
   Genes: WP_073258135.1

10. Deoxyuridine phosphorylase, EC 2.4.2.4
   Deoxyuridine + Phosphate <-> 2-Deoxy-D-ribose 1-phosphate + Uracil  (cytosol)
   Genes: WP_073258131.1 or WP_073258135.1

11. Purine-nucleoside phosphorylase (Deoxyadenosine), EC 2.4.2.1
   Deoxyadenosine + Phosphate <-> 2-Deoxy-D-ribose 1-phosphate + Adenine  (cytosol)
   Genes: WP_073258135.1

12. Purine-nucleoside phosphorylase (Deoxyguanosine), EC 2.4.2.4
   Deoxyguanosine + Phosphate <-> 2-Deoxy-D-ribose 1-phosphate + Guanine  (cytosol)
   Genes: WP_073258135.1

13. Thymidine phosphorylase, EC 2.4.2.4
   Phosphate + Thymidine <-> 2-Deoxy-D-ribose 1-phosphate + Thymine  (cytosol)
   Genes: WP_073258131.1

14. Guanine phosphoribosyltransferase, EC 2.4.2.8
   Guanine + 5-Phospho-alpha-D-ribose 1-diphosphate -> GMP + Diphosphate  (cytosol)
   Genes: WP_073256321.1 or WP_073257488.1

15. Guanylate kinase (GMP:ATP), EC 2.7.4.8
   ATP + GMP <-> ADP + GDP  (cytosol)
   Genes: WP_073253263.1

16. 5'-nucleotidase (GMP), EC 3.1.3.5
   GMP + H2O -> Guanosine + Phosphate  (cytosol)
   Genes: WP_073257778.1

17. Purine-nucleoside phosphorylase (Guanosine), EC 2.4.2.15
   Guanosine + Phosphate <-> Guanine + Alpha-D-Ribose 1-phosphate  (cytosol)
   Genes: WP_073258135.1

18. Purine-nucleoside phosphorylase (Adenosine), EC 2.4.2.1
   Adenosine + Phosphate <-> Adenine + Alpha-D-Ribose 1-phosphate  (cytosol)
   Genes: WP_073258135.1

19. Adenine deaminase, EC 3.5.4.2
   Adenine + H+ + H2O -> Hypoxanthine + Ammonium  (cytosol)
   Genes: WP_073257999.1

20. Adenine phosphoribosyltransferase, EC 2.4.2.8
   Adenine + 5-Phospho-alpha-D-ribose 1-diphosphate -> AMP + Diphosphate  (cytosol)
   Genes: WP_073256321.1

21. Purine-nucleoside phosphorylase (Xanthosine), EC 2.4.2.1
   Phosphate + Xanthosine <-> Alpha-D-Ribose 1-phosphate + Xanthine  (cytosol)
   Genes: WP_073258135.1

22. Pyrimidine-nucleoside phosphorylase (uracil), EC 2.4.2.3
   Phosphate + Uridine <-> Alpha-D-Ribose 1-phosphate + Uracil  (cytosol)
   Genes: WP_073258131.1

23. Uracil phosphoribosyltransferase, EC 2.4.2.9
   5-Phospho-alpha-D-ribose 1-diphosphate + Uracil -> Diphosphate + UMP  (cytosol)
   Genes: WP_073253250.1 or WP_073257434.1

24. 5'-nucleotidase (UMP), EC 3.1.3.5
   H2O + UMP -> Phosphate + Uridine  (cytosol)
   Genes: WP_073257778.1

25. Uridine kinase  ATPUridine, EC 2.7.1.48
   ATP + Uridine -> ADP + H+ + UMP  (cytosol)
   Genes: WP_073255383.1

26. UMP kinase, EC 2.7.4.4
   ATP + UMP <-> ADP + UDP  (cytosol)
   Genes: WP_073256117.1 or WP_073257821.1

27. Uridine kinase (GTP:Uridine), EC 2.7.1.48
   GTP + Uridine -> GDP + H+ + UMP  (cytosol)
   Genes: WP_073255383.1

28. Xanthine phosphoribosyltransferase, EC 2.4.2.8
   5-Phospho-alpha-D-ribose 1-diphosphate + Xanthine -> Diphosphate + Xanthosine 5'-phosphate  (cytosol)
   Genes: WP_073254068.1

29. 5'-nucleotidase (XMP), EC 3.1.3.5
   H2O + Xanthosine 5'-phosphate -> Phosphate + Xanthosine  (cytosol)
   Genes: WP_073257778.1

30. Cytidylate kinase (CMP), EC 2.7.4.25
   ATP + CMP <-> ADP + CDP  (cytosol)
   Genes: WP_073257821.1

31. Nucleoside-diphosphate kinase (ATP:CDP), EC 2.7.4.6
   ATP + CDP <-> ADP + CTP  (cytosol)
   Genes: WP_073256485.1

32. Nucleoside triphosphate pyrophosphorylase (ctp), EC 3.6.1.8
   CTP + H2O -> CMP + H+ + Diphosphate  (cytosol)
   Genes: WP_073254154.1

33. Ribonucleoside triphosphate reductase  CTP, EC 1.17.4.2
   CTP + Reduced thioredoxin -> DCTP + H2O + Oxidized thioredoxin  (cytosol)
   Genes: WP_073257321.1

34. Nucleoside-diphosphate kinase (ATP:dCDP), EC 2.7.4.6
   ATP + DCDP <-> ADP + DCTP  (cytosol)
   Genes: WP_073256485.1

35. Nucleoside triphosphate pyrophosphorylase (dctp), EC 3.6.1.65
   DCTP + H2O -> DCMP + H+ + Diphosphate  (cytosol)
   Genes: WP_073254154.1

36. Cytidylate kinase (dCMP), EC 2.7.4.25
   ATP + DCMP <-> ADP + DCDP  (cytosol)
   Genes: WP_073257821.1

37. 5'-nucleotidase (dCMP), EC 3.1.3.89
   DCMP + H2O -> Deoxycytidine + Phosphate  (cytosol)
   Genes: WP_073257778.1

38. Deoxycytidine deaminase, EC 3.5.4.5
   Deoxycytidine + H+ + H2O -> Deoxyuridine + Ammonium  (cytosol)
   Genes: WP_084098986.1

39. Ribonucleoside-diphosphate reductase (CDP), EC 1.17.4.1
   CDP + Reduced thioredoxin -> DCDP + H2O + Oxidized thioredoxin  (cytosol)
   Genes: WP_073254094.1 or WP_084098948.1

40. Diguanylate cyclase
   2 GTP -> 2 Diphosphate + Cyclic diguanosine monophosphate  (cytosol)
   Genes: WP_073255221.1 or WP_073255629.1 or WP_073256581.1 or WP_073256632.1 or WP_084098976.1

41. GTP amine hydrolysis (spontaneous)
   GTP + H+ + H2O -> Ammonium + XTP  (cytosol)
   Genes: none (spontaneous)

42. Nucleoside triphosphate pyrophosphorylase (xtp), EC 3.6.1.66
   H2O + XTP -> H+ + Diphosphate + Xanthosine 5'-phosphate  (cytosol)
   Genes: WP_073254470.1

43. Linear diguanylate phosphodiesterase
   H2O + 5-Phosphoguanylyl(3->5)guanosine -> 2 GMP + H+  (cytosol)

44. Nucleoside-diphosphate kinase (ATP:GDP), EC 2.7.4.6
   ATP + GDP <-> ADP + GTP  (cytosol)
   Genes: WP_073256485.1

45. Nucleoside-diphosphate kinase (ATP:UDP), EC 2.7.4.6
   ATP + UDP <-> ADP + UTP  (cytosol)
   Genes: WP_073256485.1

46. Nucleoside triphosphate pyrophosphorylase (utp), EC 3.6.1.8
   H2O + UTP -> H+ + Diphosphate + UMP  (cytosol)
   Genes: WP_073254154.1

47. Ribonucleoside triphosphate reductase  UTP, EC 1.17.4.2
   Reduced thioredoxin + UTP -> DUTP + H2O + Oxidized thioredoxin  (cytosol)
   Genes: WP_073257321.1

48. DUTP diphosphatase, EC 3.6.1.23
   DUTP + H2O -> DUMP + H+ + Diphosphate  (cytosol)
   Genes: WP_084098826.1

49. 5'-nucleotidase (dUMP), EC 3.1.3.89
   DUMP + H2O -> Deoxyuridine + Phosphate  (cytosol)
   Genes: WP_073257778.1

50. Thymidylate synthase, EC 2.1.1.45
   DUMP + 5,10-Methylenetetrahydrofolate -> 7,8-Dihydrofolate + DTMP  (cytosol)
   Genes: WP_073254952.1 or WP_073257524.1

51. DTMP kinase, EC 2.7.4.9
   ATP + DTMP <-> ADP + DTDP  (cytosol)
   Genes: WP_073253963.1

52. Nucleoside-diphosphate kinase (ATP:dTDP), EC 2.7.4.6
   ATP + DTDP <-> ADP + DTTP  (cytosol)
   Genes: WP_073256485.1

53. Nucleoside triphosphate pyrophosphorylase (dttp), EC 3.6.1.19
   DTTP + H2O -> DTMP + H+ + Diphosphate  (cytosol)
   Genes: WP_073254154.1

54. 5'-nucleotidase (dTMP), EC 3.1.3.89
   DTMP + H2O -> Phosphate + Thymidine  (cytosol)
   Genes: WP_073257778.1

55. Uridylate kinase (dUMP), EC 2.7.4.9
   ATP + DUMP <-> ADP + DUDP  (cytosol)
   Genes: WP_073253963.1 or WP_073256117.1 or WP_073257821.1

56. Nucleoside-diphosphate kinase (ATP:dUDP), EC 2.7.4.6
   ATP + DUDP <-> ADP + DUTP  (cytosol)
   Genes: WP_073256485.1

57. Nicotinate-nucleotide adenylyltransferase, EC 2.7.7.18
   ATP + H+ + Nicotinate D-ribonucleotide <-> Deamino-NAD+ + Diphosphate  (cytosol)
   Genes: WP_073257140.1

58. 5'-nucleotidase (CMP), EC 3.1.3.91
   CMP + H2O -> Cytidine + Phosphate  (cytosol)
   Genes: WP_073257778.1

59. Cytidine deaminase, EC 3.5.4.5
   Cytidine + H+ + H2O -> Ammonium + Uridine  (cytosol)
   Genes: WP_084098986.1

60. Cytidine kinase (GTP), EC 2.7.1.48
   Cytidine + GTP -> CMP + GDP + H+  (cytosol)
   Genes: WP_073255383.1

61. 5'-nucleotidase (AMP), EC 3.1.3.5
   AMP + H2O -> Adenosine + Phosphate  (cytosol)
   Genes: WP_073257778.1

62. Adenosine kinase, EC 2.7.1.74
   Adenosine + ATP -> ADP + AMP + H+  (cytosol)
   Genes: WP_073258332.1

63. Nucleoside triphosphate pyrophosphorylase (gtp), EC 3.6.1.8
   GTP + H2O -> GMP + H+ + Diphosphate  (cytosol)
   Genes: WP_073254154.1 or WP_073258139.1

64. Nucleoside triphosphate pyrophosphorylase (atp), EC 3.6.1.8
   ATP + H2O -> AMP + H+ + Diphosphate  (cytosol)
   Genes: WP_073254154.1

65. Ribonucleoside-diphosphate reductase (ADP), EC 1.17.4.1
   ADP + Reduced thioredoxin -> DADP + H2O + Oxidized thioredoxin  (cytosol)
   Genes: WP_073254094.1 or WP_084098948.1

66. Deoxyadenylate kinase, EC 2.7.4.3
   ATP + DAMP <-> ADP + DADP  (cytosol)
   Genes: WP_073255063.1 or WP_073258332.1

67. Nucleoside-diphosphate kinase (ATP:dADP), EC 2.7.4.6
   ATP + DADP <-> ADP + DATP  (cytosol)
   Genes: WP_073256485.1

68. DATP amine hydrolysis (spontaneous)
   DATP + H+ + H2O -> DITP + Ammonium  (cytosol)
   Genes: none (spontaneous)

69. Nucleoside triphosphate pyrophosphorylase (ditp), EC 3.6.1.66
   DITP + H2O -> DIMP + H+ + Diphosphate  (cytosol)
   Genes: WP_073254154.1 or WP_073254470.1

70. 5'-nucleotidase (dIMP)
   DIMP + H2O -> Deoxyinosine + Phosphate  (cytosol)

71. Nucleoside triphosphate pyrophosphorylase (datp), EC 3.6.1.19
   DATP + H2O -> DAMP + H+ + Diphosphate  (cytosol)
   Genes: WP_073254154.1

72. 5'-nucleotidase (dAMP), EC 3.1.3.89
   DAMP + H2O -> Deoxyadenosine + Phosphate  (cytosol)
   Genes: WP_073257778.1

73. Ribonucleoside-diphosphate reductase (GDP), EC 1.17.4.1
   GDP + Reduced thioredoxin -> DGDP + H2O + Oxidized thioredoxin  (cytosol)
   Genes: WP_073254094.1 or WP_084098948.1

74. Deoxyguanylate kinase (dGMP:ATP), EC 2.7.4.8
   ATP + DGMP <-> ADP + DGDP  (cytosol)
   Genes: WP_073253263.1

75. Nucleoside-diphosphate kinase (ATP:dGDP), EC 2.7.4.6
   ATP + DGDP <-> ADP + DGTP  (cytosol)
   Genes: WP_073256485.1

76. Nucleoside triphosphate pyrophosphorylase (dgtp), EC 3.6.1.19
   DGTP + H2O -> DGMP + H+ + Diphosphate  (cytosol)
   Genes: WP_073254154.1 or WP_073258139.1

77. 5'-nucleotidase (dGMP), EC 3.1.3.89
   DGMP + H2O -> Deoxyguanosine + Phosphate  (cytosol)
   Genes: WP_073257778.1

78. Nucleoside triphosphate tripolyhydrolase, EC 3.1.5.1
   DGTP + H2O -> Deoxyguanosine + Inorganic triphosphate  (cytosol)
   Genes: WP_073253126.1

79. Ribonucleoside-diphosphate reductase (UDP), EC 1.17.4.1
   Reduced thioredoxin + UDP -> DUDP + H2O + Oxidized thioredoxin  (cytosol)
   Genes: WP_073254094.1 or WP_084098948.1

80. Ribonucleoside triphosphate reductase  ATP, EC 1.17.4.2
   ATP + Reduced thioredoxin -> DATP + H2O + Oxidized thioredoxin  (cytosol)
   Genes: WP_073257321.1

81. Ribonucleoside triphosphate reductase  GTP, EC 1.17.4.2
   GTP + Reduced thioredoxin -> DGTP + H2O + Oxidized thioredoxin  (cytosol)
   Genes: WP_073257321.1

Subsystem: Nucleotide Salvage Pathway